Organism: Labilithrix luteola. Proteins placed by automatic annotation (unreviewed entries).

Other members. Genes: AKJ09_05223 (A0A0K1PZH7)

Pathway: trehalose biosynthesis (glycan biosynthesis) in Labilithrix luteola.
